Isopentenyl diphosphate biosynthesis via DXP pathway in Cytobacillus horneckiae

Class: Isoprenoid biosynthesis. Proteins placed by automatic annotation (unreviewed entries).

Sub-pathway: isopentenyl diphosphate from 1-deoxy-D-xylulose 5-phosphate
Step 1 of 6: 1-deoxy-D-xylulose-5-phosphate reductoisomerase (EC 1.1.1.267). Genes: dxr (CWS20_02620, A0A2N0ZLZ2)
  2-C-methyl-D-erythritol 4-phosphate + NADP(+) = 1-deoxy-D-xylulose 5-phosphate + NADPH + H(+) [RHEA:13717]
Step 2 of 6: 2-C-methyl-D-erythritol 4-phosphate cytidylyltransferase (EC 2.7.7.60). Genes: ispD (CWS20_12280, A0A2N0ZGX2)
  2-C-methyl-D-erythritol 4-phosphate + CTP + H(+) = 4-CDP-2-C-methyl-D-erythritol + diphosphate [RHEA:13429]
Step 3 of 6: 4-(cytidine 5'-diphospho)-2-C-methyl-D-erythritol kinase (EC 2.7.1.148). Genes: ispE (CWS20_18330, A0A2N0ZDH4)
  4-CDP-2-C-methyl-D-erythritol + ATP = 4-CDP-2-C-methyl-D-erythritol 2-phosphate + ADP + H(+) [RHEA:18437]
Step 4 of 6: 2-C-methyl-D-erythritol 2,4-cyclodiphosphate synthase (EC 4.6.1.12). Genes: ispF (CWS20_12275, A0A2N0ZGX3)
  4-CDP-2-C-methyl-D-erythritol 2-phosphate = 2-C-methyl-D-erythritol 2,4-cyclic diphosphate + CMP [RHEA:23864]
Step 5 of 6: (E)-4-hydroxy-3-methylbut-2-enyl-diphosphate synthase (flavodoxin) (EC 1.17.7.3). Genes: ispG (CWS20_11220, A0A2N0ZHC0)
  (2E)-4-hydroxy-3-methylbut-2-enyl diphosphate + oxidized [flavodoxin] + H2O + 2 H(+) = 2-C-methyl-D-erythritol 2,4-cyclic diphosphate + reduced [flavodoxin] [RHEA:43604]
Step 6 of 6: 4-hydroxy-3-methylbut-2-enyl diphosphate reductase (EC 1.17.7.4). Genes: ispH (CWS20_11270, A0A2N0ZHD0)
  isopentenyl diphosphate + 2 oxidized [2Fe-2S]-[ferredoxin] + H2O = (2E)-4-hydroxy-3-methylbut-2-enyl diphosphate + 2 reduced [2Fe-2S]-[ferredoxin] + 2 H(+) [RHEA:24488]
  dimethylallyl diphosphate + 2 oxidized [2Fe-2S]-[ferredoxin] + H2O = (2E)-4-hydroxy-3-methylbut-2-enyl diphosphate + 2 reduced [2Fe-2S]-[ferredoxin] + 2 H(+) [RHEA:24825]
